Igf1r
Organism: Rattus norvegicus (translated from human by orthology)
Modification: phosphorylation
Protein name: Insulin-like growth factor 1 receptor

Substrates and sites (the sources may list a subunit or partner of the modifying enzyme):
Anxa2: Tyr24 [PhosphoSite, Sparser; PMID 27821486]
Crk: Tyr221 [HPRD, KEA, PhosphoSite, SIGNOR, Sparser, phosphoELM; PMID 11956190, 12198159, 17016520, 20068231, 8875975, 9480911, 9642287, 8194526, 9480991]
Igf1r: Tyr974 [BEL-Large-Corpus, HPRD, KEA, PhosphoSite, SIGNOR, phosphoELM; PMID 8550552, 8940173, 15212693, 7493944]; Tyr981 [BEL-Large-Corpus, HPRD, KEA, PhosphoSite, SIGNOR, phosphoELM; PMID 7537849, 7559478, 8550552, 8940173, 15212693, 7493944]; Ser983 [PhosphoSite]; Tyr1162 [BEL-Large-Corpus, HPRD, KEA, PhosphoSite, RLIMS-P, SIGNOR, phosphoELM; PMID 16793764, 8550552, 8940173, 15212693, 20668531, 24039934, 26191041, 7493944]; Tyr1166 [BEL-Large-Corpus, HPRD, KEA, PhosphoSite, RLIMS-P, SIGNOR, phosphoELM; PMID 16793764, 8550552, 8940173, 15212693, 23472139, 25474488, 26041671, 7493944]; Tyr1167 [BEL-Large-Corpus, HPRD, KEA, PhosphoSite, RLIMS-P, SIGNOR, phosphoELM; PMID 16793764, 8550552, 8940173, 15212693, 24039934, 26170015, 26515601, 7493944]; Tyr1281 [BEL-Large-Corpus, HPRD, KEA, PhosphoSite, phosphoELM; PMID 8550552, 8940173, 8972223, 15212693]; Tyr1349 [SIGNOR; PMID 8940173]
Irs1: Tyr460 [SIGNOR; PMID 17827393]; Tyr608 [REACH, RLIMS-P, SIGNOR, Sparser; PMID 17827393, 20670944, 25886138]; Tyr628 [PhosphoSite, SIGNOR; PMID 17827393]; Tyr895 [HPRD, KEA, PhosphoSite, RLIMS-P, SIGNOR, phosphoELM; PMID 8530377, 11259577, 12220227, 17827393, 25886138]; Tyr939 [PhosphoSite, SIGNOR; PMID 17827393]; Tyr987 [PhosphoSite, SIGNOR; PMID 17827393]; Tyr1172 [PhosphoSite, SIGNOR; PMID 17827393]; Tyr1222 [SIGNOR; PMID 17827393]
Pcna: Tyr60 [PhosphoSite, REACH, SIGNOR; PMID 32701997, 28924044]; Tyr133 [PhosphoSite, SIGNOR; PMID 28924044]; Tyr250 [PhosphoSite, SIGNOR; PMID 28924044]
Pdpk1: Tyr376 [HPRD, KEA, PhosphoSite, SIGNOR, phosphoELM; PMID 17570479, 20044479, 20643654]; Tyr379 [PhosphoSite, SIGNOR, phosphoELM; PMID 20044479, 20643654]
Q6LED0: Tyr42 [PhosphoSite]
Sirpa: Tyr477 [PhosphoSite]; Tyr501 [PhosphoSite]